phaeogem Halopteris paniculata: biotin-carboxyl carrier protein assembly
Organism: Halopteris paniculata
4 reactions and 23 genes.

1. Biotin holoenzyme synthetase
   a [biotin carboxyl-carrier protein]-L-lysine + biotin + ATP -> diphosphate + AMP + a [biotin carboxyl-carrier protein]-N6-biotinyl-L-lysine + H+  (cytosol)
   Genes: (H_paniculata_contig525_12621_1) or (H_paniculata_contig18410_4520_1) or (H_paniculata_contig5361_12784_1)

2. RXN-7101
   2 a [biotin carboxyl-carrier protein]-N6-biotinyl-L-lysine -> a [biotin carboxyl-carrier-protein dimer]-N6-biotinyl-L-lysine  (cytosol)

3. biotin carboxylase
   hydrogencarbonate + a [biotin carboxyl-carrier-protein dimer]-N6-biotinyl-L-lysine + ATP -> phosphate + a [carboxyl-carrier protein dimer]-N6-carboxybiotinyl-L-lysine + ADP + H+  (cytosol)
   Genes: (H_paniculata_contig3554_9443_1) or (H_paniculata_contig5031_12284_1) or (H_paniculata_contig6968_14908_1) or (H_paniculata_contig1995_5093_1) or (H_paniculata_contig4179_10729_1) or (H_paniculata_contig1939_4901_1) or (H_paniculata_contig1995_5094_1) or (H_paniculata_contig6968_14907_1) or (H_paniculata_contig43331_11050_1) or (H_paniculata_contig1995_5094_1 and H_paniculata_contig3835_10044_1) or (H_paniculata_contig45116_11352_1) or (H_paniculata_contig500_12229_1) or (H_paniculata_contig6968_14907_1 and H_paniculata_contig6968_14908_1 and H_paniculata_contig1995_5094_1 and H_paniculata_contig1939_4901_1 and H_paniculata_contig3835_10044_1)

4. RXN0-5055
   acetyl-CoA + a [carboxyl-carrier protein dimer]-N6-carboxybiotinyl-L-lysine -> malonyl-CoA + a [biotin carboxyl-carrier-protein dimer]-N6-biotinyl-L-lysine  (cytosol)
   Genes: (H_paniculata_contig621_13949_1) or (H_paniculata_contig4179_10729_1) or (H_paniculata_contig6968_14907_1) or (H_paniculata_contig1995_5093_1) or (H_paniculata_contig47643_11817_1 and H_paniculata_contig54113_12856_1) or (H_paniculata_contig3554_9443_1) or (H_paniculata_contig15540_3238_1 and H_paniculata_contig791_15938_1) or (H_paniculata_contig791_15938_1) or (H_paniculata_contig54411_12896_1) or (H_paniculata_contig6968_14908_1) or (H_paniculata_contig15540_3238_1) or (H_paniculata_contig1995_5094_1) or (H_paniculata_contig47643_11817_1) or (H_paniculata_contig46982_11694_1) or (H_paniculata_contig22180_5885_1) or (H_paniculata_contig6968_14907_1 and H_paniculata_contig6968_14908_1 and H_paniculata_contig1995_5094_1 and H_paniculata_contig1939_4901_1 and H_paniculata_contig3835_10044_1) or (H_paniculata_contig1939_4901_1) or (H_paniculata_contig1995_5094_1 and H_paniculata_contig3835_10044_1) or (H_paniculata_contig54411_12896_1 and H_paniculata_contig47643_11817_1 and H_paniculata_contig54113_12856_1) or (H_paniculata_contig500_12229_1)

Genes: H_paniculata_contig3554_9443_1, H_paniculata_contig5031_12284_1, H_paniculata_contig6968_14908_1, H_paniculata_contig1995_5093_1, H_paniculata_contig4179_10729_1, H_paniculata_contig1939_4901_1, H_paniculata_contig1995_5094_1, H_paniculata_contig6968_14907_1, H_paniculata_contig43331_11050_1, H_paniculata_contig3835_10044_1, H_paniculata_contig45116_11352_1, H_paniculata_contig500_12229_1, H_paniculata_contig525_12621_1, H_paniculata_contig18410_4520_1, H_paniculata_contig5361_12784_1, H_paniculata_contig621_13949_1, H_paniculata_contig47643_11817_1, H_paniculata_contig54113_12856_1, H_paniculata_contig15540_3238_1, H_paniculata_contig791_15938_1, H_paniculata_contig54411_12896_1, H_paniculata_contig46982_11694_1, H_paniculata_contig22180_5885_1